A KEGG organism pathway
Organism: Nomascus leucogenys (northern white-cheeked gibbon) (Eukaryotes > Animals > Mammals > Primates)
The steps and any description are KEGG's general ones. This genome's genes are matched to them by orthology.

## Reactions
* L-Tyrosine => L-Tyrosyl-tRNA(Tyr). ATP + L-Tyrosine + tRNA(Tyr) <=> AMP + Diphosphate + L-Tyrosyl-tRNA(Tyr) (R02918, EC 6.1.1.1). Catalysed by tyrosyl-tRNA synthetase: YARS2 (100580566), YARS1 (100595452).
* L-Alanine => L-Alanyl-tRNA. ATP + L-Alanine + tRNA(Ala) <=> AMP + Diphosphate + L-Alanyl-tRNA (R03038, EC 6.1.1.7). Catalysed by alanyl-tRNA synthetase: AARS1 (100581467), AARS2 (100599703).
* L-Arginine => L-Arginyl-tRNA(Arg). ATP + L-Arginine + tRNA(Arg) <=> AMP + Diphosphate + L-Arginyl-tRNA(Arg) (R03646, EC 6.1.1.19). Catalysed by arginyl-tRNA synthetase: RARS2 (100586338), RARS1 (100593005), 100604778.
* L-Asparagine => L-Asparaginyl-tRNA(Asn). ATP + L-Asparagine + tRNA(Asn) <=> AMP + Diphosphate + L-Asparaginyl-tRNA(Asn) (R03648, EC 6.1.1.22). Catalysed by asparaginyl-tRNA synthetase: NARS2 (100581406), NARS1 (100589164).
* L-Asparaginyl-tRNA(Asn) => L-Aspartyl-tRNA(Asn). L-Asparaginyl-tRNA(Asn) + L-Glutamate + Orthophosphate + ADP <=> L-Aspartyl-tRNA(Asn) + L-Glutamine + ATP + H2O (R04212, EC 6.3.5.6). Catalysed by aspartyl-tRNA(Asn)/glutamyl-tRNA(Gln) amidotransferase subunit A: QRSL1 (100587129); aspartyl-tRNA(Asn)/glutamyl-tRNA(Gln) amidotransferase subunit B: GATB (100596587); aspartyl-tRNA(Asn)/glutamyl-tRNA(Gln) amidotransferase subunit C: GATC (100581798).
* L-Cysteine => L-Cysteinyl-tRNA(Cys). ATP + L-Cysteine + tRNA(Cys) <=> AMP + Diphosphate + L-Cysteinyl-tRNA(Cys) (R03650, EC 6.1.1.16). Catalysed by cysteinyl-tRNA synthetase: CARS1 (100597983), CARS2 (100605573).
* L-Glutamine => Glutaminyl-tRNA. ATP + L-Glutamine + tRNA(Gln) <=> AMP + Diphosphate + Glutaminyl-tRNA (R03652, EC 6.1.1.18). Catalysed by glutaminyl-tRNA synthetase: QARS1 (100590810).
* Glutaminyl-tRNA => L-Glutamyl-tRNA(Gln). Glutaminyl-tRNA + L-Glutamate + Orthophosphate + ADP <=> L-Glutamyl-tRNA(Gln) + L-Glutamine + ATP + H2O (R03905, EC 6.3.5.7). Catalysed by aspartyl-tRNA(Asn)/glutamyl-tRNA(Gln) amidotransferase subunit A: QRSL1; aspartyl-tRNA(Asn)/glutamyl-tRNA(Gln) amidotransferase subunit B: GATB; aspartyl-tRNA(Asn)/glutamyl-tRNA(Gln) amidotransferase subunit C: GATC.
* Glycine => Glycyl-tRNA(Gly). ATP + Glycine + tRNA(Gly) <=> AMP + Diphosphate + Glycyl-tRNA(Gly) (R03654, EC 6.1.1.14). Catalysed by glycyl-tRNA synthetase: GARS1 (100601970).
* L-Histidine => L-Histidyl-tRNA(His). ATP + L-Histidine + tRNA(His) <=> AMP + Diphosphate + L-Histidyl-tRNA(His) (R03655, EC 6.1.1.21). Catalysed by histidyl-tRNA synthetase: HARS1 (100603315), HARS2 (100604117).
* L-Isoleucine => L-Isoleucyl-tRNA(Ile). ATP + L-Isoleucine + tRNA(Ile) <=> AMP + Diphosphate + L-Isoleucyl-tRNA(Ile) (R03656, EC 6.1.1.5). Catalysed by isoleucyl-tRNA synthetase: IARS2 (100592439), IARS1 (100597959).
* L-Leucine => L-Leucyl-tRNA. ATP + L-Leucine + tRNA(Leu) <=> AMP + Diphosphate + L-Leucyl-tRNA (R03657, EC 6.1.1.4). Catalysed by leucyl-tRNA synthetase: LARS2 (100579443), LARS1 (100581492).
* L-Lysine => L-Lysyl-tRNA. ATP + L-Lysine + tRNA(Lys) <=> AMP + Diphosphate + L-Lysyl-tRNA (R03658, EC 6.1.1.6). Catalysed by lysyl-tRNA synthetase, class II: KARS1 (100606075).
* L-Methionine => L-Methionyl-tRNA. ATP + L-Methionine + tRNA(Met) <=> AMP + Diphosphate + L-Methionyl-tRNA (R03659, EC 6.1.1.10). Catalysed by methionyl-tRNA synthetase: MARS2 (100579750), MARS1 (100598828).
* L-Methionyl-tRNA + 10-Formyltetrahydrofolate <=> Tetrahydrofolate + N-Formylmethionyl-tRNA (R03940, EC 2.1.2.9). Catalysed by methionyl-tRNA formyltransferase: MTFMT (100602631).
* L-Phenylalanine => L-Phenylalanyl-tRNA(Phe). ATP + L-Phenylalanine + tRNA(Phe) <=> AMP + Diphosphate + L-Phenylalanyl-tRNA(Phe) (R03660, EC 6.1.1.20). Catalysed by phenylalanyl-tRNA synthetase alpha chain: FARS2 (100580079), FARSA (100601110); phenylalanyl-tRNA synthetase beta chain: FARSB (100592466).
* L-Proline => L-Prolyl-tRNA(Pro). ATP + L-Proline + tRNA(Pro) <=> AMP + Diphosphate + L-Prolyl-tRNA(Pro) (R03661, EC 6.1.1.15). Catalysed by prolyl-tRNA synthetase: PARS2 (100582868); bifunctional glutamyl/prolyl-tRNA synthetase: EPRS1 (100594027).
* L-Serine => L-Seryl-tRNA(Ser). ATP + L-Serine + tRNA(Ser) <=> AMP + Diphosphate + L-Seryl-tRNA(Ser) (R03662, EC 6.1.1.11). Catalysed by seryl-tRNA synthetase: SARS2 (100598137), SARS1 (100607704).
* L-Threonine => L-Threonyl-tRNA(Thr). ATP + L-Threonine + tRNA(Thr) <=> AMP + Diphosphate + L-Threonyl-tRNA(Thr) (R03663, EC 6.1.1.3). Catalysed by threonyl-tRNA synthetase: TARS1 (100583433), TARS3 (100601597), TARS2 (100602917), 115834231, 115835584.
* L-Tryptophan => L-Tryptophanyl-tRNA(Trp). ATP + L-Tryptophan + tRNA(Trp) <=> AMP + Diphosphate + L-Tryptophanyl-tRNA(Trp) (R03664, EC 6.1.1.2). Catalysed by tryptophanyl-tRNA synthetase: WARS2 (100604458), WARS1 (100607533).
* L-Valine => L-Valyl-tRNA(Val). ATP + L-Valine + tRNA(Val) <=> AMP + Diphosphate + L-Valyl-tRNA(Val) (R03665, EC 6.1.1.9). Catalysed by valyl-tRNA synthetase: VARS1 (100593367), VARS2 (100602545).
* L-Aspartate => L-Aspartyl-tRNA(Asp). tRNA(Asp) + L-Aspartate + ATP <=> L-Aspartyl-tRNA(Asp) + Diphosphate + AMP (R05577, EC 6.1.1.12). Catalysed by aspartyl-tRNA synthetase: DARS2 (100602031); aspartyl-tRNA synthetase: DARS1 (100603546).
* L-Glutamate => L-Glutamyl-tRNA(Glu). tRNA(Glu) + L-Glutamate + ATP <=> L-Glutamyl-tRNA(Glu) + Diphosphate + AMP (R05578, EC 6.1.1.17). Catalysed by glutamyl-tRNA synthetase: EARS2 (100599339); bifunctional glutamyl/prolyl-tRNA synthetase: EPRS1.
* L-Serine => L-Seryl-tRNA(Sec). ATP + L-Serine + tRNA(Sec) <=> AMP + Diphosphate + L-Seryl-tRNA(Sec) (R08218, EC 6.1.1.11). Catalysed by seryl-tRNA synthetase: SARS2, SARS1.
* L-Seryl-tRNA(Sec) => O-Phosphoseryl-tRNA(Sec). L-Seryl-tRNA(Sec) + ATP <=> O-Phosphoseryl-tRNA(Sec) + ADP (R08223, EC 2.7.1.164). Catalysed by O-phosphoseryl-tRNA(Sec) kinase: PSTK (100604256).
* O-Phosphoseryl-tRNA(Sec) => L-Selenocysteinyl-tRNA(Sec). O-Phosphoseryl-tRNA(Sec) + Selenophosphoric acid + H2O <=> L-Selenocysteinyl-tRNA(Sec) + 2 Orthophosphate (R08224, EC 2.9.1.2). Catalysed by O-phospho-L-seryl-tRNASec:L-selenocysteinyl-tRNA synthase: SEPSECS (100591591).

This pathway is Aminoacyl-tRNA biosynthesis - Nomascus leucogenys (northern white-cheeked gibbon).
KEGG pathway nle00970
Class: Genetic Information Processing > Translation
